Glycolysis / Gluconeogenesis - Pseudomonas taiwanensis
KEGG pathway ptai00010
Organism: Pseudomonas taiwanensis (Prokaryotes > Bacteria > other Gammaproteobacteria > Pseudomonas)
The steps and any description are KEGG's general ones. This genome's genes are matched to them by orthology.
Class: Metabolism > Carbohydrate metabolism

## Gluconeogenesis, oxaloacetate => fructose-6P (module M00003, complete in this genome)
(1) Oxaloacetate => Phosphoenolpyruvate. ATP + Oxaloacetate <=> ADP + Phosphoenolpyruvate + CO2 (R00341, EC 4.1.1.49). Catalysed by phosphoenolpyruvate carboxykinase (ATP): ICN73_05340.
(2) Phosphoenolpyruvate <=> 2-Phospho-D-glycerate. 2-Phospho-D-glycerate <=> Phosphoenolpyruvate + H2O (R00658, EC 4.2.1.11). Catalysed by enolase 1/2/3: eno (ICN73_23475), eno (ICN73_12285).
(3) 2-Phospho-D-glycerate <=> 3-Phospho-D-glycerate (R01518, EC 5.4.2.12). Catalysed by 2,3-bisphosphoglycerate-independent phosphoglycerate mutase: ICN73_23470, ICN73_08450.
(4) 3-Phospho-D-glycerate <=> 3-Phospho-D-glyceroyl phosphate. ATP + 3-Phospho-D-glycerate <=> ADP + 3-Phospho-D-glyceroyl phosphate (R01512, EC 2.7.2.3). Catalysed by phosphoglycerate kinase: ICN73_08915.
(5) 3-Phospho-D-glyceroyl phosphate <=> D-Glyceraldehyde 3-phosphate. D-Glyceraldehyde 3-phosphate + Orthophosphate + NAD+ <=> 3-Phospho-D-glyceroyl phosphate + NADH + H+ (R01061, EC 1.2.1.12). Catalysed by glyceraldehyde 3-phosphate dehydrogenase (phosphorylating): gap (ICN73_01355), ICN73_14930.
(6) D-Glyceraldehyde 3-phosphate <=> Glycerone phosphate (R01015, EC 5.3.1.1). Catalysed by triosephosphate isomerase (TIM): ICN73_10195.
(7) Glycerone phosphate + D-Glyceraldehyde 3-phosphate <=> D-Fructose 1,6-bisphosphate. D-Fructose 1,6-bisphosphate <=> Glycerone phosphate + D-Glyceraldehyde 3-phosphate (R01068, EC 4.1.2.13). Catalysed by fructose-bisphosphate aldolase, class II: fba (ICN73_08930).
(8) D-Fructose 1,6-bisphosphate => D-Fructose 6-phosphate. D-Fructose 1,6-bisphosphate + H2O <=> D-Fructose 6-phosphate + Orthophosphate (R00762, EC 3.1.3.11). Catalysed by fructose-1,6-bisphosphatase I: ICN73_08525.

## Pyruvate oxidation, pyruvate => acetyl-CoA (module M00307, complete in this genome)
(1) Pyruvate + Thiamin diphosphate => 2-(alpha-Hydroxyethyl)thiamine diphosphate. Pyruvate + Thiamin diphosphate <=> 2-(alpha-Hydroxyethyl)thiamine diphosphate + CO2 (R00014, EC 1.2.4.1). Catalysed by pyruvate dehydrogenase E1 component: aceE (ICN73_04820).
(2) 2-(alpha-Hydroxyethyl)thiamine diphosphate + Enzyme N6-(lipoyl)lysine <=> [Dihydrolipoyllysine-residue acetyltransferase] S-acetyldihydrolipoyllysine + Thiamin diphosphate (R03270, EC 1.2.4.1). Catalysed by pyruvate dehydrogenase E1 component: aceE.
(3) [Dihydrolipoyllysine-residue acetyltransferase] S-acetyldihydrolipoyllysine <=> Acetyl-CoA + Enzyme N6-(dihydrolipoyl)lysine. Acetyl-CoA + Enzyme N6-(dihydrolipoyl)lysine <=> CoA + [Dihydrolipoyllysine-residue acetyltransferase] S-acetyldihydrolipoyllysine (R02569, EC 2.3.1.12). Catalysed by pyruvate dehydrogenase E2 component (dihydrolipoyllysine-residue acetyltransferase): ICN73_03695, aceF (ICN73_04825).
- Alternative to steps 1-3: Pyruvate => Acetyl-CoA. Pyruvate + CoA + NAD+ <=> Acetyl-CoA + CO2 + NADH + H+ (R00209, EC 1.2.1.104). Catalysed by pyruvate dehydrogenase E1 component: aceE; dihydrolipoyl dehydrogenase: lpdA (ICN73_24380), lpdA (ICN73_25475), lpdA (ICN73_06590); pyruvate dehydrogenase E2 component (dihydrolipoyllysine-residue acetyltransferase): ICN73_03695, aceF.
(4) Enzyme N6-(dihydrolipoyl)lysine <=> Enzyme N6-(lipoyl)lysine. Enzyme N6-(dihydrolipoyl)lysine + NAD+ <=> Enzyme N6-(lipoyl)lysine + NADH + H+ (R07618, EC 1.8.1.4). Catalysed by dihydrolipoyl dehydrogenase: lpdA.

## Glycolysis (Embden-Meyerhof pathway), glucose => pyruvate (module M00001, partly present)
(1) alpha-D-Glucose => alpha-D-Glucose 6-phosphate. ATP + alpha-D-Glucose <=> ADP + alpha-D-Glucose 6-phosphate (R01786, EC 2.7.1.2). Catalysed by glucokinase: ICN73_01345.
(2) alpha-D-Glucose 6-phosphate <=> D-Fructose 6-phosphate (R13199, EC 5.3.1.9). Catalysed by glucose-6-phosphate isomerase: pgi (ICN73_10280), pgi (ICN73_13290).
(3) D-Fructose 6-phosphate => D-Fructose 1,6-bisphosphate. Reaction R00756 or R05805. No gene is listed for this step.
(4) D-Fructose 1,6-bisphosphate <=> Glycerone phosphate + D-Glyceraldehyde 3-phosphate. Reaction R01068 (fba), as in step 7 of module M00003.
(5) Glycerone phosphate <=> D-Glyceraldehyde 3-phosphate. Reaction R01015 (ICN73_10195), as in step 6 of module M00003.
(6) D-Glyceraldehyde 3-phosphate <=> 3-Phospho-D-glyceroyl phosphate. Reaction R01061 (gap, ICN73_14930), as in step 5 of module M00003.
(7) 3-Phospho-D-glyceroyl phosphate <=> 3-Phospho-D-glycerate. Reaction R01512 (ICN73_08915), as in step 4 of module M00003.
(8) 3-Phospho-D-glycerate <=> 2-Phospho-D-glycerate. Reaction R01518 (ICN73_23470, ICN73_08450), as in step 3 of module M00003.
(9) 2-Phospho-D-glycerate <=> Phosphoenolpyruvate. Reaction R00658 (eno), as in step 2 of module M00003.
(10) Phosphoenolpyruvate => Pyruvate. ATP + Pyruvate <=> ADP + Phosphoenolpyruvate (R00200, EC 2.7.1.40). Catalysed by pyruvate kinase: pyk (ICN73_23485), pyk (ICN73_24895), pyk (ICN73_11320).

## Further reactions
- alpha-D-Glucose <=> beta-D-Glucose (R01602, EC 5.1.3.3). Catalysed by aldose 1-epimerase: ICN73_00570.
- beta-D-Glucose => beta-D-Glucose 6-phosphate. ATP + beta-D-Glucose <=> ADP + beta-D-Glucose 6-phosphate (R01600, EC 2.7.1.2). Catalysed by glucokinase: ICN73_01345.
- alpha-D-Glucose 6-phosphate <=> beta-D-Glucose 6-phosphate (R02739, EC 5.1.3.15, 5.3.1.9). Catalysed by glucose-6-phosphate 1-epimerase: ICN73_06765, ICN73_16955; glucose-6-phosphate isomerase: pgi.
- alpha-D-Glucose 6-phosphate <=> beta-D-Fructose 6-phosphate (R02740, EC 5.3.1.9). Catalysed by glucose-6-phosphate isomerase: pgi.
- D-Glyceraldehyde 3-phosphate => 3-Phospho-D-glycerate. D-Glyceraldehyde 3-phosphate + NADP+ + H2O <=> 3-Phospho-D-glycerate + NADPH + H+ (R01058, EC 1.2.1.9). Catalysed by glyceraldehyde-3-phosphate dehydrogenase (NADP+): ICN73_18695.
- Pyruvate <=> Phosphoenolpyruvate. ATP + Pyruvate + H2O <=> AMP + Phosphoenolpyruvate + Orthophosphate (R00199, EC 2.7.9.2). Catalysed by pyruvate, water dikinase: ppsA (ICN73_14600).
- Acetate => Acetyl-CoA. ATP + Acetate + CoA <=> AMP + Diphosphate + Acetyl-CoA (R00235, EC 6.2.1.1). Catalysed by acetyl-CoA synthetase: acs (ICN73_25620), acs (ICN73_10275), ICN73_15270.
- Acetaldehyde <=> Acetate. Acetaldehyde + NAD+ + H2O <=> Acetate + NADH + H+ (R00710, EC 1.2.1.3). Catalysed by aldehyde dehydrogenase (NAD+): ICN73_17055, ICN73_22450.
- Acetaldehyde <=> Acetate. Acetaldehyde + NADP+ + H2O <=> Acetate + NADPH + H+ (R00711, EC 1.2.1.-). Catalysed by aldehyde dehydrogenase: ICN73_21940, ICN73_03735.
- Ethanol <=> Acetaldehyde. Ethanol + NADP+ <=> Acetaldehyde + NADPH + H+ (R00746, EC 1.1.1.2). Catalysed by alcohol dehydrogenase (NADP+): ICN73_16205.
- Ethanol <=> Acetaldehyde. Ethanol + NAD+ <=> Acetaldehyde + NADH + H+ (R00754, EC 1.1.1.1). Catalysed by S-(hydroxymethyl)glutathione dehydrogenase / alcohol dehydrogenase: ICN73_12305; alcohol dehydrogenase, propanol-preferring: adhP (ICN73_22980).
- D-Glucose 1-phosphate <=> alpha-D-Glucose 6-phosphate (R00959, EC 5.4.2.2). Catalysed by phosphoglucomutase: ICN73_18060; phosphomannomutase / phosphoglucomutase: ICN73_06975, ICN73_13140.
- Ethanol <=> Acetaldehyde. Ethanol + 2 Ferricytochrome c <=> 2 Ferrocytochrome c + Acetaldehyde + 2 H+ (R05198, EC 1.1.2.8). Catalysed by alcohol dehydrogenase (cytochrome c): ICN73_21945, ICN73_21970.
- Ethanol => Acetaldehyde. Ethanol + Ubiquinone <=> Acetaldehyde + Ubiquinol (R09479, EC 1.1.5.5). Catalysed by alcohol dehydrogenase (quinone), cytochrome c subunit: ICN73_19005, ICN73_22120.

## Modules complete in this genome
- Glycolysis, core module involving three-carbon compounds (M00002)
- Gluconeogenesis, oxaloacetate => fructose-6P (M00003)
- Pyruvate oxidation, pyruvate => acetyl-CoA (M00307)
